Pyruvate metabolism - Aspergillus luchuensis
KEGG pathway aluc00620
Organism: Aspergillus luchuensis (Eukaryotes > Fungi > Ascomycetes > Eurotiomycetes)
Genes are placed on KEGG's reference pathway by orthology. The organism may not use every step.
Class: Metabolism > Carbohydrate metabolism

[Pyruvate oxidation, pyruvate => acetyl-CoA (module M00307, complete in this genome)]
Step 1: Pyruvate + Thiamin diphosphate => 2-(alpha-Hydroxyethyl)thiamine diphosphate. Pyruvate + Thiamin diphosphate <=> 2-(alpha-Hydroxyethyl)thiamine diphosphate + CO2 (R00014, EC 1.2.4.1). Catalysed by pyruvate dehydrogenase E1 component subunit alpha: AKAW2_80416S, PDA1 (AKAW2_11341A); pyruvate dehydrogenase E1 component subunit beta: PDB1 (AKAW2_20207A).
Step 2: 2-(alpha-Hydroxyethyl)thiamine diphosphate + Enzyme N6-(lipoyl)lysine <=> [Dihydrolipoyllysine-residue acetyltransferase] S-acetyldihydrolipoyllysine + Thiamin diphosphate (R03270, EC 1.2.4.1). Catalysed by pyruvate dehydrogenase E1 component subunit alpha: AKAW2_80416S, PDA1; pyruvate dehydrogenase E1 component subunit beta: PDB1.
Step 3: [Dihydrolipoyllysine-residue acetyltransferase] S-acetyldihydrolipoyllysine <=> Acetyl-CoA + Enzyme N6-(dihydrolipoyl)lysine. Acetyl-CoA + Enzyme N6-(dihydrolipoyl)lysine <=> CoA + [Dihydrolipoyllysine-residue acetyltransferase] S-acetyldihydrolipoyllysine (R02569, EC 2.3.1.12). Catalysed by pyruvate dehydrogenase E2 component (dihydrolipoyllysine-residue acetyltransferase): LAT1 (AKAW2_11936S).
- Alternative to steps 1-3: Pyruvate => Acetyl-CoA. Pyruvate + CoA + NAD+ <=> Acetyl-CoA + CO2 + NADH + H+ (R00209, EC 1.2.1.104). Catalysed by pyruvate dehydrogenase E1 component subunit alpha: AKAW2_80416S, PDA1; pyruvate dehydrogenase E1 component subunit beta: PDB1; dihydrolipoyl dehydrogenase: LPD1 (AKAW2_11561S); pyruvate dehydrogenase E2 component (dihydrolipoyllysine-residue acetyltransferase): LAT1.
Step 4: Enzyme N6-(dihydrolipoyl)lysine <=> Enzyme N6-(lipoyl)lysine. Enzyme N6-(dihydrolipoyl)lysine + NAD+ <=> Enzyme N6-(lipoyl)lysine + NADH + H+ (R07618, EC 1.8.1.4). Catalysed by dihydrolipoyl dehydrogenase: LPD1.

[Further reactions]
- (S)-Malate <=> Pyruvate + CO2. (S)-Malate + NADP+ <=> Pyruvate + CO2 + NADPH + H+ (R00216, EC 1.1.1.40). Catalysed by malate dehydrogenase (oxaloacetate-decarboxylating)(NADP+): AKAW2_60774S.
- Acetyl phosphate <=> Acetate. ATP + Acetate <=> ADP + Acetyl phosphate (R00315, EC 2.7.2.1). Catalysed by acetate kinase: AKAW2_21100S.
- Oxaloacetate <=> (S)-Malate. (S)-Malate + NAD+ <=> Oxaloacetate + NADH + H+ (R00342, EC 1.1.1.37). Catalysed by malate dehydrogenase: AKAW2_60679S, AKAW2_80643A, MDH1 (AKAW2_11939S).
- Phosphoenolpyruvate => Pyruvate. ATP + Pyruvate <=> ADP + Phosphoenolpyruvate (R00200, EC 2.7.1.40). Catalysed by pyruvate kinase: PYK1 (AKAW2_11392S).
- Acetyl phosphate => Acetate. Acetyl phosphate + H2O <=> Acetate + Orthophosphate (R00317, EC 3.6.1.7). Catalysed by acylphosphatase: AKAW2_80436S.
- Acetyl-CoA => Acetate. Acetyl-CoA + H2O <=> CoA + Acetate (R00227, EC 3.1.2.1). Catalysed by acetyl-CoA hydrolase: ACH1 (AKAW2_70557A).
- Acetate <=> Acetyl adenylate. ATP + Acetate <=> Diphosphate + Acetyl adenylate (R00316, EC 6.2.1.1). Catalysed by acetyl-CoA synthetase: ACS1 (AKAW2_51533S).
- Acetyl adenylate <=> Acetyl-CoA. Acetyl adenylate + CoA <=> AMP + Acetyl-CoA (R00236, EC 6.2.1.1). Catalysed by acetyl-CoA synthetase: ACS1.
- Acetyl-CoA => Acetoacetyl-CoA. 2 Acetyl-CoA <=> CoA + Acetoacetyl-CoA (R00238, EC 2.3.1.9). Catalysed by acetyl-CoA C-acetyltransferase: AKAW2_50735S, ERG10 (AKAW2_70734A).
- Acetyl-CoA => (R)-2-Hydroxybutane-1,2,4-tricarboxylate. Acetyl-CoA + H2O + 2-Oxoglutarate <=> (R)-2-Hydroxybutane-1,2,4-tricarboxylate + CoA (R00271, EC 2.3.3.14). Catalysed by homocitrate synthase: LYS1_2 (AKAW2_51586A).
- Acetyl-CoA => (S)-Malate. (S)-Malate + CoA <=> Acetyl-CoA + H2O + Glyoxylate (R00472, EC 2.3.3.9). Catalysed by malate synthase: AKAW2_60511A.
- (S)-Malate <=> Pyruvate. (S)-Malate + NAD+ <=> Pyruvate + CO2 + NADH + H+ (R00214, EC 1.1.1.38). Catalysed by malate dehydrogenase (oxaloacetate-decarboxylating): MAE1 (AKAW2_80991A).
- Pyruvate => Oxaloacetate. ATP + Pyruvate + HCO3- <=> ADP + Orthophosphate + Oxaloacetate (R00344, EC 6.4.1.1). Catalysed by pyruvate carboxylase: AKAW2_51240S.
- Acetyl-CoA => Malonyl-CoA. ATP + Acetyl-CoA + HCO3- <=> ADP + Orthophosphate + Malonyl-CoA (R00742, EC 6.4.1.2). Catalysed by acetyl-CoA carboxylase / biotin carboxylase 1: ACC1 (AKAW2_60812A).
- Acetyl-CoA => alpha-Isopropylmalate. alpha-Isopropylmalate + CoA <=> Acetyl-CoA + 3-Methyl-2-oxobutanoic acid + H2O (R01213, EC 2.3.3.13). Catalysed by 2-isopropylmalate synthase: AKAW2_10311A.
- (R)-Lactate => Pyruvate. (R)-Lactate + 2 Ferricytochrome c <=> Pyruvate + 2 Ferrocytochrome c + 2 H+ (R00197, EC 1.1.2.4). Catalysed by D-lactate dehydrogenase (cytochrome): AKAW2_61003S, AKAW2_80809A, DLD1 (AKAW2_80978A).
- Pyruvate => (R)-Lactate. Pyruvate + (R)-2-Hydroxyglutarate <=> (R)-Lactate + 2-Oxoglutarate (R11593, EC 1.1.99.40). Catalysed by (R)-2-hydroxyglutarate---pyruvate transhydrogenase: AKAW2_10900S.
- (R)-Lactate <=> Pyruvate. (R)-Lactate + NAD+ <=> Pyruvate + NADH + H+ (R00704, EC 1.1.1.28). Catalysed by D-lactate dehydrogenase: TR07 (AKAW2_21019A).
- Oxaloacetate <=> Phosphoenolpyruvate. ATP + Oxaloacetate <=> ADP + Phosphoenolpyruvate + CO2 (R00341, EC 4.1.1.49). Catalysed by phosphoenolpyruvate carboxykinase (ATP): PCK1 (AKAW2_80226A).
- Phosphoenolpyruvate => Pyruvate. Nucleoside triphosphate + Pyruvate <=> NDP + Phosphoenolpyruvate (R02320, EC 2.7.1.40). Catalysed by pyruvate kinase: PYK1.
- (S)-Malate <=> Fumarate. (S)-Malate <=> Fumarate + H2O (R01082, EC 4.2.1.2). Catalysed by fumarate hydratase, class II: FUM1 (AKAW2_61148A).
- (S)-Lactate => Pyruvate. (S)-Lactate + 2 Ferricytochrome c <=> Pyruvate + 2 Ferrocytochrome c + 2 H+ (R00196, EC 1.1.2.3). Catalysed by L-lactate dehydrogenase (cytochrome): CYB2 (AKAW2_40913A), AKAW2_51313S, AKAW2_61001A, AKAW2_11969S, AKAW2_30207S, AKAW2_80325S.
- (S)-Lactate => Acetate. (S)-Lactate + Oxygen <=> Acetate + CO2 + H2O (R00319, EC 1.13.12.4). Catalysed by lactate 2-monooxygenase: AKAW2_61174A, AKAW2_20378A.
- Ethanol <=> Acetaldehyde. Ethanol + NADP+ <=> Acetaldehyde + NADPH + H+ (R00746, EC 1.1.1.2). Catalysed by alcohol dehydrogenase (NADP+): AKAW2_30829S, AKAW2_50993S, AKAW2_70222S, AKAW2_80244A, AKAW2_81034S, AKAW2_81351A.
- Acetaldehyde <=> Acetate. Acetaldehyde + NAD+ + H2O <=> Acetate + NADH + H+ (R00710, EC 1.2.1.3). Catalysed by aldehyde dehydrogenase (NAD+): AKAW2_31185A, ALD2 (AKAW2_51364S), AKAW2_52048A, AKAW2_71000A, AKAW2_12053S, ALD5 (AKAW2_30361S).
- Ethanol <=> Acetaldehyde. Ethanol + NAD+ <=> Acetaldehyde + NADH + H+ (R00754, EC 1.1.1.1). Catalysed by S-(hydroxymethyl)glutathione dehydrogenase / alcohol dehydrogenase: FDH1_4 (AKAW2_71025A); alcohol dehydrogenase, propanol-preferring: ADH1_2 (AKAW2_70032S), AKAW2_10396A, ADH1_3 (AKAW2_70832A), AKAW2_80383S, AKAW2_11595A, AKAW2_20115A, AKAW2_21376S.
- (R)-S-Lactoylglutathione => (R)-Lactate. (R)-S-Lactoylglutathione + H2O <=> Glutathione + (R)-Lactate (R01736, EC 3.1.2.6). Catalysed by hydroxyacylglutathione hydrolase: GLO2 (AKAW2_41253A).
- (R)-S-Lactoylglutathione <=> Methylglyoxal. (R)-S-Lactoylglutathione <=> Glutathione + Methylglyoxal (R02530, EC 4.4.1.5). Catalysed by lactoylglutathione lyase: GLO1 (AKAW2_80264S), AKAW2_21149A.

[Compounds on the reference map, across all species]
Pyruvate; Acetyl-CoA; Acetate; Oxaloacetate; Succinate; Formate; Thiamin diphosphate; Phosphoenolpyruvate; Malonyl-CoA; Acetaldehyde; Fumarate; (S)-Malate; (S)-Lactate; Acetyl phosphate; (R)-Lactate; Acetoacetyl-CoA; (S)-Lactaldehyde; Ethanol; Methylglyoxal; (R)-Lactaldehyde; (R)-2-Hydroxybutane-1,2,4-tricarboxylate; (R)-2-Ethylmalate; alpha-Isopropylmalate; Acetylenedicarboxylate; (R)-S-Lactoylglutathione; 2-Hydroxyethylenedicarboxylate; 2-(alpha-Hydroxyethyl)thiamine diphosphate; Acetyl adenylate; 2-Propylmalate; Enzyme N6-(lipoyl)lysine; Enzyme N6-(dihydrolipoyl)lysine; [Dihydrolipoyllysine-residue acetyltransferase] S-acetyldihydrolipoyllysine

[Modules complete in this genome]
- Pyruvate oxidation, pyruvate => acetyl-CoA (M00307)

[Related pathways]
- Glycolysis / Gluconeogenesis; Citrate cycle (TCA cycle); Fatty acid biosynthesis; Alanine, aspartate and glutamate metabolism; Glycine, serine and threonine metabolism; Valine, leucine and isoleucine biosynthesis; Lysine biosynthesis; Glyoxylate and dicarboxylate metabolism; Propanoate metabolism; Butanoate metabolism; Nicotinate and nicotinamide metabolism
